Reactions with no subsystem in Geobacillus kaustophilus (strain HTA426) (part 5 of 6)
Subsystem of Path2Models BMID000000140432, a genome-scale metabolic model of Geobacillus kaustophilus (strain HTA426). It holds 762 reactions and 583 genes.

reaction | equation | compartment | EC | gene rule | PMID
MNXR63926_i | thioredoxin + alkyl hydroperoxide <-> thioredoxin disulfide + H2O + a primary alcohol | intracellular | 1.11.1.15 | MetaCyc_GJO7_2670_MONOMER or MetaCyc_GJO7_2882_MONOMER | -
alcohol:azurin oxidoreductase | a primary alcohol + an oxidized azurin <-> aldehyde + a reduced azurin | intracellular | 1.1.9.1 | MetaCyc_GJO7_3641_MONOMER or MetaCyc_GJO7_234_MONOMER or MetaCyc_GJO7_1013_MONOMER or MetaCyc_GJO7_1959_MONOMER or MetaCyc_GJO7_2040_MONOMER or MetaCyc_GJO7_2869_MONOMER | -
MNXR37386_i | 2 an oxidized cytochrome cL + a primary alcohol <-> 2 a reduced cytochrome cL + aldehyde | intracellular | 1.1.2.7 | MetaCyc_GJO7_3641_MONOMER or MetaCyc_GJO7_234_MONOMER or MetaCyc_GJO7_1013_MONOMER or MetaCyc_GJO7_1959_MONOMER or MetaCyc_GJO7_2040_MONOMER or MetaCyc_GJO7_2869_MONOMER | -
MNXR37387_i | a primary alcohol + 2 an oxidized cytochrome c550 <-> aldehyde + 2 a reduced cytochrome c550 | intracellular | 1.1.2.8 | MetaCyc_GJO7_3641_MONOMER or MetaCyc_GJO7_234_MONOMER or MetaCyc_GJO7_1013_MONOMER or MetaCyc_GJO7_1959_MONOMER or MetaCyc_GJO7_2040_MONOMER or MetaCyc_GJO7_2869_MONOMER | -
primary_alcohol:NADP+ oxidoreductase | H(+) + aldehyde + NADPH <-> NADP(+) + a primary alcohol | intracellular | 1.1.1.2, 1.1.1.71 | MetaCyc_GJO7_3641_MONOMER or MetaCyc_GJO7_234_MONOMER or MetaCyc_GJO7_1013_MONOMER or MetaCyc_GJO7_1959_MONOMER or MetaCyc_GJO7_2040_MONOMER or MetaCyc_GJO7_2869_MONOMER | -
phosphate-monoester phosphohydrolase | a primary alcohol + phosphate <-> phosphate monoester (0) + H2O | intracellular | 3.1.3.1, 3.1.3.2 | MetaCyc_GJO7_224_MONOMER or MetaCyc_GJO7_255_MONOMER or MetaCyc_GJO7_648_MONOMER or MetaCyc_GJO7_2796_MONOMER | -
MNXR61450_i | [protein]-disulfide + H2O + a primary alcohol <-> alkyl hydroperoxide + 2 peptidyl-cysteine | intracellular | 1.11.1.15 | MetaCyc_GJO7_2670_MONOMER | -
MNXR61487_i | a DNA containing 6-O-methylguanine + peptidyl-cysteine <-> DNA (without 6-O-methylguanine) + a protein-S-methyl-L-cysteine | intracellular | 2.1.1.63 | MetaCyc_GJO7_1020_MONOMER | -
Glycerophosphodiester glycerophosphohydrolase | H2O + glycerol 1-phosphodiester <-> H(+) + sn-glycerol 3-phosphate(2-) + a primary alcohol | intracellular | 3.1.4.46 | MetaCyc_GJO7_2480_MONOMER or MetaCyc_GJO7_1902_MONOMER | -
MNXR63889_i | H(+) + ADP + 3-(3-sn-phosphatidyl)-sn-glycerol 1-phosphate <-> ATP + sn-glycerol 3-phosphate(2-) | intracellular | - | MetaCyc_GJO7_392_MONOMER | -
MNXR55516_i | Ubiquinone-8 + sn-glycerol 3-phosphate(2-) <-> ubiquinol-8 + glycerone phosphate | intracellular | 1.1.5.3, 1.1.99.5 | MetaCyc_GJO7_2248_MONOMER | -
MNXR63856_i | sn-glycerol 1-phosphate(2-) + a diacylglycerol prolipoprotein <-> a prolipoprotein + sn-glycerol 3-phosphate(2-) | intracellular | - | MetaCyc_GJO7_3194_MONOMER | -
MNXR61799_i | a prolipoprotein + H2O <-> a cleaved lipoprotein signal peptide + lipoprotein | intracellular | 3.4.23.36 | MetaCyc_GJO7_2720_MONOMER or MetaCyc_GJO7_36_MONOMER or MetaCyc_GJO7_1220_MONOMER | -
3-succinoylsemialdehyde-pyridine dehydrogenase | 2 H(+) + NADPH + 4-oxo-4-(pyridin-3-yl)butanoate <-> 4-oxo-4-(pyridin-3-yl)butanal + H2O + NADP(+) | intracellular | 1.2.1.83 | - | -
pesudooxynicotine oxidase | H2O + dioxygen + pseudooxynicotine <-> 4-oxo-4-(pyridin-3-yl)butanal + hydrogen peroxide + methylammonium | intracellular | 1.4.3.24 | - | -
NADPH:quinone oxidoreductase | H(+) + a quinone + NADPH <-> a quinol + NADP(+) | intracellular | 1.6.5.10, 1.6.5.2 | MetaCyc_GJO7_2427_MONOMER | -
MNXR37177_i | a quinone + (S)-malate <-> a quinol + oxaloacetate | intracellular | 1.1.5.4 | MetaCyc_GJO7_1472_MONOMER | -
MNXR62581_i | H(+) + plastoquinone-9 + NADPH <-> plastoquinol-9 + NADP(+) | intracellular | 1.6.5.2 | - | -
RXN-14014 | (4S)-4-hydroxy-2,3,4,5-tetrahydro-(2S)-dipicolinate + NADPH + H(+) <-> (S)-2,3,4,5-tetrahydrodipicolinate(2-) + NADP(+) + H2O | intracellular | - | MetaCyc_GJO7_2280_MONOMER | -
Hg:NADP+ oxidoreductase | H(+) + mercury(0) + NADP(+) <-> Hg(2+) + NADPH | intracellular | 1.16.1.1 | MetaCyc_GJO7_3209_MONOMER | -
MNXR3146_i | H(+) + (S)-2-hydroxy-2-ethyl-3-oxobutanoate + NADPH <-> (2R,3R)-2,3-dihydroxy-3-methylpentanoate + NADP(+) | intracellular | 1.1.1.86 | MetaCyc_GJO7_2754_MONOMER | -
MNXR62516_i | H(+) + H(+) + apo-4'-lycopenoate + NADPH <-> apo-4'-lycopenal + H2O + NADP(+) | intracellular | 1.2.1.- | MetaCyc_GJO7_233_MONOMER or MetaCyc_GJO7_425_MONOMER or MetaCyc_GJO7_804_MONOMER or MetaCyc_GJO7_1487_MONOMER or MetaCyc_GJO7_1502_MONOMER or MetaCyc_GJO7_2007_MONOMER or MetaCyc_GJO7_2054_MONOMER or MetaCyc_GJO7_2088_MONOMER or MetaCyc_GJO7_2125_MONOMER | -
RXN-14023 | glycolaldehyde + H(+) + NADPH <-> ethylene glycol + NADP(+) | intracellular | - | MetaCyc_GJO7_233_MONOMER or MetaCyc_GJO7_425_MONOMER or MetaCyc_GJO7_804_MONOMER or MetaCyc_GJO7_1487_MONOMER or MetaCyc_GJO7_1502_MONOMER or MetaCyc_GJO7_2007_MONOMER or MetaCyc_GJO7_2054_MONOMER or MetaCyc_GJO7_2088_MONOMER or MetaCyc_GJO7_2125_MONOMER | -
magnesium-protoporphyrin IX monomethyl ester (oxidative) cyclase | 5 H2O + 3 NADP(+) + divinyl protochlorophyllide a <-> 3 H(+) + 3 dioxygen + 3 NADPH + magnesium-protoporphyrin IX 13-monomethyl ester | intracellular | 1.14.13.81 | MetaCyc_GJO7_1017_MONOMER | -
(S)-2-Hydroxy-acid:oxygen 2-oxidoreductase | hydrogen peroxide + a 2-oxocarboxylate <-> a (2S)-2-hydroxycarboxylate + dioxygen | intracellular | 1.1.3.15 | MetaCyc_GJO7_446_MONOMER or MetaCyc_GJO7_1606_MONOMER or MetaCyc_GJO7_1607_MONOMER or MetaCyc_GJO7_1608_MONOMER or MetaCyc_GJO7_2101_MONOMER or MetaCyc_GJO7_2102_MONOMER | -
L-phenylalanine,tetrahydrobiopterin:oxygen oxidoreductase(4-hydroxylating) | 5,6,7,8-tetrahydrobiopterin + dioxygen + L-phenylalanine <-> 4a-hydroxytetrahydrobiopterin + L-tyrosine zwitterion | intracellular | 1.14.16.1 | - | -
MNXR37718_i | 4a-hydroxytetrahydrobiopterin <-> H2O + 7,8-dihydrobiopterin | intracellular | 4.2.1.96 | MetaCyc_GJO7_2072_MONOMER | -
MNXR37719_i | 5,6,7,8-tetrahydrobiopterin + NAD(+) <-> H(+) + NADH(2-) + 7,8-dihydrobiopterin | intracellular | 1.5.1.- | - | -
MNXR37199_i | H(+) + NADH(2-) + 2D-2,3,5/4,6-pentahydroxycyclohexanone <-> myo-inositol + NAD(+) | intracellular | 1.1.1.18 | MetaCyc_GJO7_1986_MONOMER | -
MNXR62244_i | myo-inositol + phosphate <-> 1D-myo-inositol (5)-monophosphate + H2O | intracellular | 3.1.3.25 | MetaCyc_GJO7_1143_MONOMER | -
MNXR58022_i | H2O + 1D-myo-inositol 6-phosphate(2-) <-> myo-inositol + phosphate | intracellular | 3.1.3.25 | MetaCyc_GJO7_1143_MONOMER | -
MNXR37344_i | H2O + myo-inositol monophosphate <-> myo-inositol + phosphate | intracellular | 3.1.3.25 | MetaCyc_GJO7_1143_MONOMER | -
MNXR63326_i | H2O + 1D-myo-inositol (2) monophosphate <-> myo-inositol + phosphate | intracellular | - | - | -
MNXR61443_i | H(+) + NADH(2-) + 2-methylacetoacetyl-CoA(4-) <-> 2-methyl-3-hydroxybutyryl-CoA + NAD(+) | intracellular | 1.1.1.178 | MetaCyc_GJO7_2873_MONOMER | -
MNXR64201_i | H2O + 2-methylbut-2-enoyl-CoA <-> 2-methyl-3-hydroxybutyryl-CoA | intracellular | 4.2.1.17 | MetaCyc_GJO7_3627_MONOMER or MetaCyc_GJO7_1181_MONOMER or MetaCyc_GJO7_2126_MONOMER or MetaCyc_GJO7_2127_MONOMER or MetaCyc_GJO7_2874_MONOMER or MetaCyc_GJO7_1678_MONOMER or MetaCyc_GJO7_1764_MONOMER or MetaCyc_GJO7_2002_MONOMER or MetaCyc_GJO7_2080_MONOMER or MetaCyc_GJO7_2783_MONOMER | -
MNXR22349_i | NADH(2-) + H2O <-> (6R)-6beta-hydroxy-1,4,5,6-tetrahydronicotinamide adenine dinucleotide | intracellular | - | - | -
RXN-14050 | 1-pyrroline-3-hydroxy-5-carboxylate + NADP(+) + 2 H2O <-> NADPH + H(+) + 4-hydroxy-L-glutamate: C5H8NO5 | intracellular | - | MetaCyc_GJO7_221_MONOMER or MetaCyc_GJO7_2984_MONOMER | -
MNXR64196_i | H2O + (S)-2,3,4,5-tetrahydrodipicolinate(2-) + succinyl-CoA <-> CoA + L-2-succinylamino-6-oxoheptanedioate(3-) | intracellular | 2.3.1.117 | MetaCyc_GJO7_1124_MONOMER | -
MNXR64198_i | thioredoxin <-> thioredoxin disulfide + 2 e(-) | intracellular | - | - | -
2'-Deoxyribonucleoside diphosphate:oxidized-thioredoxin 2'-oxidoreductase | thioredoxin + ribonucleoside diphosphate <-> thioredoxin disulfide + H2O + 2'-deoxyribonucleoside diphosphate | intracellular | 1.17.4.1 | MetaCyc_GJO7_986_MONOMER or MetaCyc_GJO7_987_MONOMER or MetaCyc_GJO7_2514_MONOMER or MetaCyc_GJO7_2866_MONOMER or MetaCyc_GJO7_3637_MONOMER | -
MNXR63920_i | H(+) + a peptidoglycan dimer (meso-diaminopimelate containing) + Undecaprenyl diphosphate <-> 2 N-acetylmuramoyl-L-alanyl-D-glutamyl-meso-2,6-diaminopimelyl-D-alanyl-D-alanine-diphosphoundecaprenyl-N-acetylglucosamine | intracellular | 2.4.1.129 | MetaCyc_GJO7_1684_MONOMER | -
MNXR62024_i | H(+) + isobutyryl-CoA + FAD <-> H(+) + FADH2 + methylacrylyl-CoA | intracellular | 1.3.8.- | MetaCyc_GJO7_2875_MONOMER | -
MNXR62029_i | H2O + methylacrylyl-CoA <-> 3-hydroxy-2-methylpropanoyl-CoA(4-) | intracellular | 4.2.1.17 | MetaCyc_GJO7_3627_MONOMER or MetaCyc_GJO7_1181_MONOMER or MetaCyc_GJO7_2126_MONOMER or MetaCyc_GJO7_2127_MONOMER or MetaCyc_GJO7_2874_MONOMER or MetaCyc_GJO7_1678_MONOMER or MetaCyc_GJO7_1764_MONOMER or MetaCyc_GJO7_2002_MONOMER or MetaCyc_GJO7_2080_MONOMER or MetaCyc_GJO7_2783_MONOMER | -
3-Hydroxy-2-methylpropanoyl-CoA hydrolase | H(+) + CoA + 3-hydroxy-2-isobutyrate <-> 3-hydroxy-2-methylpropanoyl-CoA(4-) + H2O | intracellular | 3.1.2.4 | MetaCyc_GJO7_1764_MONOMER | -
MNXR64187_i | ADP + phosphate + succinyl-CoA <-> CoA + succinate(2-) + ATP | intracellular | 6.2.1.5 | MetaCyc_GJO7_1283_MONOMER or MetaCyc_GJO7_1284_MONOMER | -
MNXR61980_i | CoA + O-succinyl-L-homoserinate(1-) <-> L-homoserine zwitterion + succinyl-CoA | intracellular | 2.3.1.46 | MetaCyc_GJO7_1874_MONOMER | -
O3-Acetyl-L-serine acetate-lyase (adding hydrogen sulfide) | 2 H(+) + acetate + L-selenocysteine zwitterion <-> H(+) + O-acetyl-L-serine zwitterion + hydrogen selenide | intracellular | 2.5.1.47 | MetaCyc_GJO7_77_MONOMER or MetaCyc_GJO7_1601_MONOMER or MetaCyc_GJO7_2636_MONOMER | -
MNXR21031_i | (5-hydroxyindol-3-yl)acetaldehyde + L-cysteine zwitterion <-> 5-hydroxyindole thiazolidine carboxylate + H2O | intracellular | - | - | -
MNXR23192_i | H(+) + HSO(3)(-) <-> HSO(3)(-) | intracellular | - | - | -
MNXR22800_i | 2 a biotinylated [BCCP monomer] <-> a biotinylated [BCCP dimer] | intracellular | - | - | -
MNXR61613_i | pyruvate + 3'-phospho-L-histidine <-> a [protein]-L-histidine + phosphoenolpyruvate | intracellular | 2.7.3.9 | MetaCyc_GJO7_1071_MONOMER | -
MNXR62005_i | 3'-phospho-L-histidine + alpha-lactose <-> lactose 6-phosphate + a [protein]-L-histidine | intracellular | 2.7.1.69 | MetaCyc_GJO7_1826_MONOMER or MetaCyc_GJO7_2034_MONOMER or MetaCyc_GJO7_2036_MONOMER | -
MNXR61950_i | H2O + a [protein]-L-histidine + D-fructofuranose 1-phosphate(2-) <-> keto-D-fructose + 3'-phospho-L-histidine | intracellular | 2.7.1.69 | MetaCyc_GJO7_1826_MONOMER or MetaCyc_GJO7_2034_MONOMER or MetaCyc_GJO7_2036_MONOMER | -
MNXR37417_i | H(+) + ADP + beta-D-fructofuranose 6-phosphate(2-) <-> keto-D-fructose + ATP | intracellular | 2.7.1.4 | MetaCyc_GJO7_3317_MONOMER | -
MNXR61962_i | D-glucopyranose <-> keto-D-fructose | intracellular | 5.3.1.5 | MetaCyc_GJO7_1963_MONOMER | -
MNXR61610_i | sucrose + 3'-phospho-L-histidine <-> a [protein]-L-histidine + sugar phosphate | intracellular | 2.7.1.69 | MetaCyc_GJO7_1826_MONOMER or MetaCyc_GJO7_2034_MONOMER or MetaCyc_GJO7_2036_MONOMER | -
MNXR19791_i | beta-D-glucose + a 1,4-β-D-glucan <-> a 1,4-β-D-glucan | intracellular | 3.2.1.74 | MetaCyc_GJO7_1944_MONOMER | -
MNXR24841_i | H2O + alpha,alpha-trehalose 6-phosphate(2-) <-> beta-D-glucose + beta-D-glucose 6-phosphate(2-) | intracellular | 3.2.1.93 | MetaCyc_GJO7_1825_MONOMER | -
MNXR20373_i | H(+) + alpha-D-galactose 1-phosphate(2-) + ADP <-> ATP + alpha-D-galactose | intracellular | 2.7.1.6 | MetaCyc_GJO7_2245_MONOMER | -
MNXR21524_i | stachyose + H2O <-> alpha-D-galactose + raffinose | intracellular | 3.2.1.22 | MetaCyc_GJO7_2247_MONOMER | -
MNXR62547_i | A + alpha-D-galactose <-> H2O + alpha-D-galactoside | intracellular | 3.2.1.22 | MetaCyc_GJO7_2247_MONOMER | -
MNXR6513_i | H2O + raffinose <-> sucrose + alpha-D-galactose | intracellular | 3.2.1.-, 3.2.1.22 | MetaCyc_GJO7_2247_MONOMER | -
MNXR8754_i | beta-D-galactose <-> alpha-D-galactose | intracellular | 5.1.3.3, 5.1.3.- | MetaCyc_GJO7_1965_MONOMER | -
MNXR62209_i | H2O + methyl (-)-jasmonate <-> H(+) + methanol + jasmonate | intracellular | 3.1.1.1 | MetaCyc_GJO7_259_MONOMER or MetaCyc_GJO7_3157_MONOMER | -
MNXR24752_i | H(+) + methanol + salicylate <-> methyl salicylate + H2O | intracellular | 3.1.1.1 | MetaCyc_GJO7_259_MONOMER or MetaCyc_GJO7_3157_MONOMER | -
MNXR21002_i | H(+) + methanol + indole-3-acetate <-> methyl indole-3-acetate + H2O | intracellular | 3.1.1.1 | MetaCyc_GJO7_259_MONOMER or MetaCyc_GJO7_3157_MONOMER | -
MNXR37110_i | ATP + an N10-formyl-tetrahydrofolate + L-glutamate <-> ADP + an N10-formyl-tetrahydrofolate + phosphate | intracellular | 6.3.2.17 | MetaCyc_GJO7_2732_MONOMER | -
MNXR37935_i | a 5,10-methylene-tetrahydrofolate + ATP + L-glutamate <-> a 5,10-methylene-tetrahydrofolate + ADP + phosphate | intracellular | 6.3.2.17 | MetaCyc_GJO7_2732_MONOMER | -
MNXR37108_i | a tetrahydrofolate-glutamate + ATP + L-glutamate <-> a tetrahydrofolate-glutamate + ADP + phosphate | intracellular | 6.3.2.17 | MetaCyc_GJO7_2732_MONOMER | -
MNXR22505_i | L-canavanine + fumarate(2-) <-> canavaninosuccinate | intracellular | 4.3.2.1 | MetaCyc_GJO7_2851_MONOMER | -
MNXR22557_i | pyruvate + hydroxylamine <-> H2O + pyruvate oxime | intracellular | - | - | -
fluoroacetaldehyde:L-threonine aldehydetransferase | 4-fluoro-L-threonine zwitterion + acetaldehyde <-> L-threonine zwitterion + fluoroacetaldehyde | intracellular | 2.2.1.8 | - | -
MNXR1047_i | 2 H2O + acetaldehyde <-> hydrogen peroxide + ethanol | intracellular | 1.11.1.6 | MetaCyc_GJO7_1789_MONOMER or MetaCyc_GJO7_3148_MONOMER | -
MNXR23435_i | ethanol + phosphate <-> ethyl phosphate(2-) + H2O | intracellular | 3.1.3.1 | MetaCyc_GJO7_224_MONOMER or MetaCyc_GJO7_255_MONOMER or MetaCyc_GJO7_648_MONOMER or MetaCyc_GJO7_2796_MONOMER | -
citrate hydroxymutase | isocitrate(3-) <-> citrate | intracellular | 4.2.1.3 | GK1347 | -
3-isopropylmalate dehydratase | (2S)-2-isopropylmalate(2-) <-> (2R,3S)-3-isopropylmalate(2-) | intracellular | 4.2.1.33 | GK2656 or GK2655 or MetaCyc_GJO7_2750_MONOMER or MetaCyc_GJO7_2751_MONOMER | -
MNXR19648_i | an AP(apurinic or apyrimidinic) site created by glycosylic bond cleavage <-> AP site removed from DNA | intracellular | 3.1.21.2 | MetaCyc_GJO7_2569_MONOMER | -
RXN-14006 | S-methyl-5-thio-D-ribulose 1-phosphate(2-) <-> 1-methylthio-xylulose 5-phosphate: C6H11O7PS | intracellular | - | MetaCyc_GJO7_1028_MONOMER | -
MNXR10991_i | H(+) + N-carbamoylglycine <-> hydantoin + H2O | intracellular | 3.5.2.2 | MetaCyc_GJO7_1499_MONOMER | -
MNXR48354_i | a tRNA pseudouridine38-40 <-> a tRNA uridine38-40 | intracellular | 5.4.99.12 | MetaCyc_GJO7_1341_MONOMER or MetaCyc_GJO7_162_MONOMER | -
MNXR19860_i | N-acetylmuramoyl-L-ala-D-glu-(L)-meso-diaminopimelic acid -(L)-D-ala + H2O <-> meso-diaminopimelic acid-(L)-D-ala + N-acetylmuramoyl-L-ala-D-glu | intracellular | 3.4.19.11 | MetaCyc_GJO7_2536_MONOMER | -
MNXR9193_i | a tRNA pseudouridine32 <-> a tRNA uridine32 | intracellular | 5.4.99.28 | MetaCyc_GJO7_640_MONOMER | -
MNXR9197_i | a 23S rRNA pseudouridine2457 <-> a 23S rRNA uridine2457 | intracellular | 5.4.99.20 | MetaCyc_GJO7_640_MONOMER | -
MNXR62226_i | glycolaldehyde + 2-amino-6-(hydroxymethyl)-7,8-dihydropteridin-4-ol <-> 7,8-dihydromonapterin | intracellular | 4.1.2.25 | MetaCyc_GJO7_82_MONOMER | -
MNXR9199_i | a pseudouridine2605 in 23S rRNA <-> a 23S rRNA uridine2605 | intracellular | 5.4.99.22 | MetaCyc_GJO7_640_MONOMER | -
MNXR19906_i | cleaved repressor LexA <-> repressor LexA | intracellular | 3.4.21.88 | MetaCyc_GJO7_1403_MONOMER | -
MNXR21745_i | a 23S rRNA pseudouridine955/2504/2580 <-> a 23S rRNA uridine955/2504/2580 | intracellular | 5.4.99.24 | MetaCyc_GJO7_640_MONOMER | -
ATP:protein phosphotransferase | ATP + protein polypeptide chain <-> a phosphoprotein + ADP | intracellular | 2.7.1.13, 2.7.11.1, 2.7.11.10, 2.7.11.11, 2.7.11.12, 2.7.11.13, 2.7.11.17, 2.7.11.21, 2.7.11.22, 2.7.11.24, 2.7.11.25, 2.7.11.30, 2.7.11.8, 2.7.11.9, 2.7.12.1, 2.7.12.2 | MetaCyc_GJO7_71_MONOMER or MetaCyc_GJO7_1251_MONOMER or MetaCyc_GJO7_1765_MONOMER or MetaCyc_GJO7_3195_MONOMER or MetaCyc_GJO7_561_MONOMER or MetaCyc_GJO7_2404_MONOMER or MetaCyc_GJO7_3536_MONOMER | -
MNXR9198_i | a 23S rRNA pseudouridine2604 <-> a uridine2604 in 23S rRNA | intracellular | 5.4.99.21 | MetaCyc_GJO7_640_MONOMER | -
MNXR21744_i | a 23S rRNA pseudouridine1911/1915/1917 <-> a 23S rRNA uridine1911/1915/1917 | intracellular | 5.4.99.23 | MetaCyc_GJO7_640_MONOMER | -
MNXR24146_i | DNA with G-A mismatch <-> DNA with removed adenine mismatch leaving an AP site | intracellular | - | MetaCyc_GJO7_514_MONOMER | -
MNXR61873_i | H2O + N-substituted aminoacyl-tRNA <-> an N-substituted amino acid + polynucleotide | intracellular | 3.1.1.29 | MetaCyc_GJO7_56_MONOMER | -
RXN-14026 | CMP + H2O <-> cytidine + phosphate | intracellular | - | MetaCyc_GJO7_1850_MONOMER | -
MNXR62606_i | H2O + Asn-tRNA(Asn) <-> 2 H(+) + L-asparagine zwitterion + tRNA(Asn) | intracellular | 3.1.1.29 | MetaCyc_GJO7_56_MONOMER | -
MNXR20822_i | a (R)-3-hydroxycerotoyl-[acp] <-> a trans-hexacos-2-enoyl-[acp] + H2O | intracellular | 2.3.1.- | - | -
MNXR24194_i | a DNA segment <-> a DNA segment in reverse orientation | intracellular | 5.99.1.- | MetaCyc_GJO7_3624_MONOMER or MetaCyc_GJO7_1809_MONOMER or MetaCyc_GJO7_3008_MONOMER | -
D-5-monosubstituted-hydantoin racemase | a D-5-monosubstituted hydantoin <-> an L-5-monosubstituted hydantoin | intracellular | 5.1.99.5 | MetaCyc_GJO7_2992_MONOMER | -
MNXR63743_i | L-5-benzyl-hydantoin <-> D-5-benzyl-hydantoin | intracellular | - | MetaCyc_GJO7_2992_MONOMER | -
MNXR61653_i | H2O + a tRNA precursor <-> mature tRNA + a single-stranded oligoribonucleotide | intracellular | 3.1.26.11 | MetaCyc_GJO7_2428_MONOMER | -
MNXR62032_i | (S)-methylmalonyl-CoA <-> (R)-methylmalonyl-CoA | intracellular | 5.1.99.1 | MetaCyc_GJO7_2445_MONOMER | -
MNXR20666_i | H2O + a protein-L-tyrosine phosphate <-> a [protein]-L-tyrosine + phosphate | intracellular | 3.1.3.48 | MetaCyc_GJO7_470_MONOMER or MetaCyc_GJO7_3486_MONOMER | -
MNXR20038_i | a protein with correct disulfide bonds <-> a protein with incorrect disulfide bonds | intracellular | 5.3.4.1 | MetaCyc_GJO7_236_MONOMER | -
MNXR24544_i | a (R)-3-hydroxylignoceroyl-[acp] <-> a trans-tetracos-2-enoyl-[acp] + H2O | intracellular | 2.3.1.- | - | -
MNXR24494_i | a (R)-3-hydroxyarachidoyl-[acp] <-> a trans-eicos-2-enoyl-[acp] + H2O | intracellular | 2.3.1.- | - | -
MNXR63918_i | H2O + 3-trans,5-cis-tetradecadienoyl-CoA <-> H(+) + CoA + 3-trans,5-cis-tetradecadienoate | intracellular | 3.1.2.- | - | -
MNXR63919_i | 3-trans,5-cis-tetradecadienoyl-CoA <-> 2-trans,5-cis-tetradecadienoyl-CoA | intracellular | - | - | -
MNXR24269_i | H2O + 2-trans,5-cis-tetradecadienoyl-CoA <-> 3-hydroxy-5-cis-tetradecenoyl-CoA | intracellular | - | MetaCyc_GJO7_3627_MONOMER or MetaCyc_GJO7_1181_MONOMER or MetaCyc_GJO7_2126_MONOMER or MetaCyc_GJO7_2127_MONOMER or MetaCyc_GJO7_2874_MONOMER | -
MNXR20037_i | a cis-Δ3-decenoyl-[acp] <-> a trans-Δ2-decenoyl-[acp] | intracellular | 5.3.3.14 | - | -
MNXR49336_i | peptidylproline (ω = 180) <-> peptidylproline (ω = 0) | intracellular | 5.2.1.8 | MetaCyc_GJO7_2393_MONOMER | -
MNXR61838_i | ATP + double-stranded DNA <-> a negatively supercoiled DNA + ADP + phosphate | intracellular | 5.99.1.3 | MetaCyc_GJO7_5_MONOMER or MetaCyc_GJO7_6_MONOMER | -
MNXR20040_i | a negatively supercoiled DNA <-> a relaxed DNA | intracellular | 5.99.1.2 | MetaCyc_GJO7_1829_MONOMER or MetaCyc_GJO7_1830_MONOMER or MetaCyc_GJO7_1903_MONOMER or MetaCyc_GJO7_1286_MONOMER or MetaCyc_GJO7_1767_MONOMER | -
MNXR24228_i | GlcNAc-1,6-anhMurNAc-L-Ala-γ-D-Glu-DAP-D-Ala + H2O <-> N-acetyl-β-D-glucosamine(anhydrous)-N-acetylmuramate + L-alanyl-gamma-D-glutamyl-meso-diaminopimelate-D-alanine | intracellular | 3.5.1.28 | MetaCyc_GJO7_624_MONOMER or MetaCyc_GJO7_3368_MONOMER or MetaCyc_GJO7_166_MONOMER or MetaCyc_GJO7_243_MONOMER or MetaCyc_GJO7_2326_MONOMER | -
AMINOPARATHION-PHOSPHATASE-RXN | amino-parathion: C10H16NO3PS + H2O <-> H(+) + diethylthiophosphate + 4-aminophenol | intracellular | - | MetaCyc_GJO7_1582_MONOMER | -
R03979 | H2O + aryl dialkyl phosphate <-> phenol + dialkyl phosphate | intracellular | 3.1.8.1 | MetaCyc_GJO7_1582_MONOMER | -
aryl-sulfate sulfohydrolase | H(+) + phenol + sulfate <-> aryl sulfate + H2O | intracellular | 3.1.6.1 | MetaCyc_GJO7_245_MONOMER | -
MNXR23433_i | H2O + parathion-methyl <-> 2 H(+) + dimethylthiophosphate + 4-nitrophenolate | intracellular | 3.1.8.1 | MetaCyc_GJO7_1582_MONOMER | -
MNXR62778_i | H(+) + H2O + N-methylmyosmine <-> H(+) + pseudooxynicotine | intracellular | - | - | -
MNXR61979_i | holocytochrome c <-> an apo c-type cytochrome + heme b | intracellular | 4.4.1.17 | MetaCyc_GJO7_975_MONOMER | -
MNXR24139_i | an AP(apurinic or apyrimidinic) site created by glycosylic bond cleavage <-> a damaged DNA (purine or pyrimidine) | intracellular | 3.2.2.23 | MetaCyc_GJO7_2823_MONOMER | -
MNXR61591_i | H(+) + a dolichyl phosphate + GDP-alpha-D-mannose <-> GDP(2-) + a dolichyl β-D-mannosyl phosphate | intracellular | 2.4.1.83 | MetaCyc_GJO7_2774_MONOMER | -
MNXR63988_i | H2O + dGDP + an oxidized NrdH glutaredoxin-like protein <-> GDP(2-) + a reduced NrdH glutaredoxin-like protein | intracellular | 1.17.4.- | - | -
MNXR62119_i | CDP + an oxidized NrdH glutaredoxin-like protein <-> H2O + dCDP + a reduced NrdH glutaredoxin-like protein | intracellular | 1.17.4.- | - | -
MNXR63986_i | UDP + a reduced NrdH glutaredoxin-like protein <-> H2O + dUDP + an oxidized NrdH glutaredoxin-like protein | intracellular | 1.17.4.- | - | -
MNXR63987_i | H2O + dADP + an oxidized NrdH glutaredoxin-like protein <-> ADP + a reduced NrdH glutaredoxin-like protein | intracellular | 1.17.4.- | - | -
MNXR55552_i | H(+) + guanosine 3',5'-bis(diphosphate) + AMP <-> ATP + GDP(2-) | intracellular | 2.7.6.5 | MetaCyc_GJO7_2673_MONOMER | -
MNXR62124_i | (S)-4,5-dihydroxypentane-2,3-dione <-> (2R,4S)-2-methyl-2,4-dihydroxydihydrofuran-3-one | intracellular | - | - | -
MNXR62125_i | H2O + (2R,4S)-2-methyl-2,4-dihydroxydihydrofuran-3-one <-> (2R,4S)-2-methyltetrahydrofuran-2,3,3,4-tetrol | intracellular | - | - | -
MNXR4586_i | H(+) + D-ribulose 5-phosphate(2-) + ADP <-> ATP + D-ribulose | intracellular | 2.7.1.16, 2.7.1.47 | - | -
MNXR2316_i | (6R)-5,10-methenyltetrahydrofolate + ADP + phosphate <-> (6S)-5-formyltetrahydrofolate(2-) + ATP | intracellular | 6.3.3.2 | MetaCyc_GJO7_2544_MONOMER | -
MNXR11325_i | H(+) + GMP(3-) + adenosylcobalamin 5'-phosphate <-> adenosylcobinamide-GDP + alpha-ribazole 5'-phosphate(2-) | intracellular | 2.7.8.26 | MetaCyc_GJO7_2355_MONOMER | -
MNXR61929_i | cyclobutadipyrimidine <-> DNA-Adjacent-Pyrimidines | intracellular | 4.1.99.3 | MetaCyc_GJO7_2770_MONOMER | -
MNXR20567_i | H(+) + N-acetyl-D-glucosamine 6-phosphate + ADP <-> N-acetyl-beta-D-glucosamine + ATP | intracellular | 2.7.1.59 | MetaCyc_GJO7_251_MONOMER | -
MNXR20028_i | a 3'-terminal unsaturated sugar + a 5'-phosphopolynucleotide <-> a DNA containing abasic site | intracellular | 4.2.99.18 | MetaCyc_GJO7_2264_MONOMER | -
4-Chlorobenzoate chlorohydrolase | H(+) + 4-hydroxybenzoate + Cl(-) <-> 4-chlorobenzoate + H2O | intracellular | 3.8.1.6 | MetaCyc_GJO7_2078_MONOMER | -
MNXR23438_i | H2O + 7H-purine <-> 2 H(+) + 8-hydroxypurine | intracellular | - | - | -
MNXR23439_i | H2O + 8-hydroxypurine <-> 6,8-dihydroxypurine | intracellular | - | - | -
MNXR23436_i | H2O + hypoxanthine <-> 6,8-dihydroxypurine | intracellular | - | - | -
MNXR63612_i | H2O + 6,8-dihydroxypurine <-> 4 H(+) + urate | intracellular | - | - | -
MNXR22478_i | starch + H2O <-> a large-branched glucan | intracellular | 3.2.1.1 | MetaCyc_GJO7_781_MONOMER | -
RXN-13908 | 10-formyltetrahydrofolate-4a-carbinolamine: C20H21N7O8 <-> q-10-formyldihydrofolate: C20H19N7O7 + H2O | intracellular | - | MetaCyc_GJO7_2072_MONOMER | -
MNXR5448_i | H(+) + ADP + L-ribulose 5-phosphate(2-) <-> ATP + L-ribulose | intracellular | 2.7.1.16 | MetaCyc_GJO7_1993_MONOMER | -
MNXR5440_i | L-ribulose <-> L-arabinopyranose | intracellular | 5.3.1.4 | MetaCyc_GJO7_1992_MONOMER | -
MNXR62122_i | H(+) + L-xylulose 5-phosphate(2-) + ADP <-> L(or D)-ribulose + ATP | intracellular | 2.7.1.16 | MetaCyc_GJO7_1993_MONOMER | -
MNXR61702_i | A + alpha-D-mannose <-> H2O + alpha-D-mannoside | intracellular | 3.2.1.24 | MetaCyc_GJO7_1990_MONOMER | -
MNXR22022_i | H2O + benzyl-6-hydroxy-2-cyclohexene-on-oyl <-> H(+) + benzyl alcohol + 6-hydroxy-2-cyclohexen-one-carboxylate | intracellular | 3.1.1.1 | MetaCyc_GJO7_259_MONOMER or MetaCyc_GJO7_3157_MONOMER | -
MNXR22021_i | H2O + salicyl-6-hydroxy-2-cyclohexene-on-oyl <-> H(+) + salicyl alcohol + 6-hydroxy-2-cyclohexen-one-carboxylate | intracellular | 3.1.1.1 | MetaCyc_GJO7_259_MONOMER or MetaCyc_GJO7_3157_MONOMER | -
MNXR32942_i | aldehydo-D-xylose <-> D-xylulose | intracellular | 5.3.1.5 | MetaCyc_GJO7_1963_MONOMER | -
MNXR5372_i | H(+) + D-xylulose 5-phosphate(2-) + ADP <-> ATP + D-xylulose | intracellular | 2.7.1.17 | MetaCyc_GJO7_1962_MONOMER | -
MNXR21669_i | H2O + 5-chloro-4-hydroxy-2-oxopentanoate <-> 5-chloro-5-deoxy-D-ribonate | intracellular | 4.2.1.- | MetaCyc_GJO7_2057_MONOMER | -
MNXR19655_i | DNA combined with exogenous DNA to form a recombinational junction <-> resolution of recombinational junction formation of two intact strands | intracellular | 3.1.22.4 | MetaCyc_GJO7_2686_MONOMER | -
MNXR24206_i | an insertion sequence element IS30 <-> an insertion sequence IS30 with integrated transposon | intracellular | 2.7.7.- | MetaCyc_GJO7_169_MONOMER or MetaCyc_GJO7_193_MONOMER or MetaCyc_GJO7_194_MONOMER or MetaCyc_GJO7_197_MONOMER or MetaCyc_GJO7_209_MONOMER or MetaCyc_GJO7_348_MONOMER or MetaCyc_GJO7_352_MONOMER or MetaCyc_GJO7_359_MONOMER or MetaCyc_GJO7_372_MONOMER or MetaCyc_GJO7_386_MONOMER or MetaCyc_GJO7_400_MONOMER or MetaCyc_GJO7_422_MONOMER or MetaCyc_GJO7_456_MONOMER or MetaCyc_GJO7_654_MONOMER or MetaCyc_GJO7_860_MONOMER or MetaCyc_GJO7_963_MONOMER or MetaCyc_GJO7_1077_MONOMER or MetaCyc_GJO7_1085_MONOMER or MetaCyc_GJO7_1087_MONOMER or MetaCyc_GJO7_1722_MONOMER or MetaCyc_GJO7_1774_MONOMER or MetaCyc_GJO7_1787_MONOMER or MetaCyc_GJO7_1800_MONOMER or MetaCyc_GJO7_1904_MONOMER or MetaCyc_GJO7_1964_MONOMER or MetaCyc_GJO7_1970_MONOMER or MetaCyc_GJO7_1971_MONOMER or MetaCyc_GJO7_1972_MONOMER or MetaCyc_GJO7_1988_MONOMER or MetaCyc_GJO7_1991_MONOMER or MetaCyc_GJO7_2032_MONOMER or MetaCyc_GJO7_2075_MONOMER or MetaCyc_GJO7_2100_MONOMER or MetaCyc_GJO7_2113_MONOMER or MetaCyc_GJO7_2189_MONOMER or MetaCyc_GJO7_2196_MONOMER or MetaCyc_GJO7_2345_MONOMER or MetaCyc_GJO7_2346_MONOMER or MetaCyc_GJO7_2347_MONOMER or MetaCyc_GJO7_2362_MONOMER or MetaCyc_GJO7_2433_MONOMER or MetaCyc_GJO7_2454_MONOMER or MetaCyc_GJO7_2758_MONOMER or MetaCyc_GJO7_2975_MONOMER or MetaCyc_GJO7_2999_MONOMER or MetaCyc_GJO7_3002_MONOMER or MetaCyc_GJO7_3101_MONOMER or MetaCyc_GJO7_3229_MONOMER or MetaCyc_GJO7_3349_MONOMER or MetaCyc_GJO7_3352_MONOMER or MetaCyc_GJO7_3414_MONOMER or MetaCyc_GJO7_3415_MONOMER or MetaCyc_GJO7_3416_MONOMER or MetaCyc_GJO7_3423_MONOMER or MetaCyc_GJO7_3552_MONOMER or MetaCyc_GJO7_3553_MONOMER or MetaCyc_GJO7_3554_MONOMER | -
MNXR20621_i | 2 H2O + 2 a phenoxyl radical of a phenolic donor <-> a phenolic donor + hydrogen peroxide | intracellular | 1.11.1.7 | MetaCyc_GJO7_3529_MONOMER | -
MNXR62102_i | ATP + cob(I)yrinate a,c-diamide <-> adenosylcob(III)yrinate a,c-diamide + triphosphate(4-) | intracellular | 2.5.1.17 | MetaCyc_GJO7_1878_MONOMER | -
D-ribose pyranase | beta-D-ribopyranose <-> beta-D-ribose | intracellular | 5.-.-.-, 5.4.99.-, 5.5.1.n1 | MetaCyc_GJO7_3342_MONOMER | -
MNXR20792_i | (S)-4,5-dihydroxypentane-2,3-dione <-> (2S,4S)-2-methyl-2,4-dihydroxydihydrofuran-3-one | intracellular | - | - | -
MNXR20794_i | H2O + (2S,4S)-2-methyl-2,4-dihydroxydihydrofuran-3-one <-> (2S,4S)-2-methyl-2,3,3,4-tetrahydroxytetrahydrofuran | intracellular | - | - | -
MNXR24096_i | H(+) + 3-isopropenyl-6-oxoheptanoate <-> 7-hydroxy-4-isopropenyl-7-methyloxepan-2-one | intracellular | 1.14.13.105 | - | -
MNXR37688_i | ADP + phosphate + 4-(2'-carboxyphenyl)-4-oxobutyryl-CoA <-> CoA + 2-succinatobenzoate + ATP | intracellular | 6.2.1.26 | MetaCyc_GJO7_2967_MONOMER | -
MNXR22554_i | H(+) + urea + L-canaline <-> L-canavanine + H2O | intracellular | 3.5.3.1 | MetaCyc_GJO7_183_MONOMER | -
MNXR9339_i | H2O + adenosylcobalamin 5'-phosphate <-> adenosylcobalamin + phosphate | intracellular | 3.1.3.73 | MetaCyc_GJO7_1542_MONOMER | -
MNXR63874_i | double-stranded DNA <-> a 5'-phosphomononucleotide + single-stranded DNA | intracellular | 3.1.11.- | MetaCyc_GJO7_758_MONOMER | -
MNXR63871_i | ADP + single-stranded DNA + phosphate <-> a supercoiled duplex DNA + ATP | intracellular | - | MetaCyc_GJO7_326_MONOMER or MetaCyc_GJO7_1261_MONOMER or MetaCyc_GJO7_2271_MONOMER or MetaCyc_GJO7_2338_MONOMER or MetaCyc_GJO7_3589_MONOMER | -
MNXR63873_i | single-stranded DNA <-> a short RNA Segment | intracellular | 2.7.7.- | MetaCyc_GJO7_2578_MONOMER | -
BIOMASS_REACTION | glycine + L-tyrosine zwitterion + L-aspartate(1-) + L-lysinium(1+) + L-threonine zwitterion + L-isoleucine zwitterion + L-leucine zwitterion + L-valine zwitterion + L-argininium(1+) + L-asparagine zwitterion + glutamate(1-) + L-glutamine zwitterion + L-proline + L-histidine zwitterion + L-alanine zwitterion + L-serine + L-cysteine zwitterion + L-methionine zwitterion + L-phenylalanine + L-tryptophan zwitterion + AMP + GMP(3-) + CMP + UMP(2-) + dAMP + dGMP(2-) + dCMP(2-) + dTMP + glycogen + ATP -> ADP + phosphate + biomass | biomass | - | - | -
MNXR63848_i | H2O + beta-D-fructofuranoside <-> beta-D-fructofuranose + beta-D-fructofuranoside | intracellular | 3.2.1.26 | MetaCyc_GJO7_3556_MONOMER | -
MNXR15570_i | 2-oxohept-3-enedioate <-> 2-oxohept-3-enedioate | intracellular | 5.3.3.- | MetaCyc_GJO7_1611_MONOMER | -